# External stimuli response > symbiont > symbiosis signalling pathway > symbiosis factor (VAPYRIN)

Organism: Asparagus officinalis
Source: MapMan bin assignment (PLAZA 5.0)

Genes assigned to this bin (2):
- evm.TU.AsparagusV1_07.3341.V1.1
- evm.TU.AsparagusV1_03.469.V1.1

Identifier: 26.10.1.10
Parent bin: External stimuli response > symbiont > symbiosis signalling pathway
